Ligand: A0A317Y9G5
Organism: Zea mays

Receptors in cell-cell communication lists:
A0A1D6F9C6: listed by PlantPhoneDB; from orthologs
A0A3L6ER79: listed by PlantPhoneDB; from orthologs
A0A3L6FVP4: listed by PlantPhoneDB; from orthologs
LOC100194169: listed by PlantPhoneDB; from orthologs
LOC100279811: listed by PlantPhoneDB; from orthologs
LOC100381765: listed by PlantPhoneDB; from orthologs
LOC103648322: listed by PlantPhoneDB; from orthologs
LOC103652578: listed by PlantPhoneDB; from orthologs